Organism: Dictyobacter aurantiacus. Proteins placed by automatic annotation (unreviewed entries).

Sub-pathway: isopentenyl diphosphate from 1-deoxy-D-xylulose 5-phosphate
Step 1 of 6: 1-deoxy-D-xylulose-5-phosphate reductoisomerase (EC 1.1.1.267). Genes: dxr2 (KDAU_10770, A0A401ZAD6)
  2-C-methyl-D-erythritol 4-phosphate + NADP(+) = 1-deoxy-D-xylulose 5-phosphate + NADPH + H(+) [RHEA:13717]
Step 2 of 6: 2-C-methyl-D-erythritol 4-phosphate cytidylyltransferase (EC 2.7.7.60). Genes: ispD (KDAU_35200, A0A401ZH27)
  2-C-methyl-D-erythritol 4-phosphate + CTP + H(+) = 4-CDP-2-C-methyl-D-erythritol + diphosphate [RHEA:13429]
Step 3 of 6: 4-(cytidine 5'-diphospho)-2-C-methyl-D-erythritol kinase (EC 2.7.1.148). Genes: ispE (KDAU_35100, A0A401ZH17)
  4-CDP-2-C-methyl-D-erythritol + ATP = 4-CDP-2-C-methyl-D-erythritol 2-phosphate + ADP + H(+) [RHEA:18437]
Step 4 of 6: 2-C-methyl-D-erythritol 2,4-cyclodiphosphate synthase (EC 4.6.1.12). Genes: ispF_1 (KDAU_15720, A0A401ZBS1), ispF_3 (KDAU_35190, A0A401ZH26)
  4-CDP-2-C-methyl-D-erythritol 2-phosphate = 2-C-methyl-D-erythritol 2,4-cyclic diphosphate + CMP [RHEA:23864]
Step 5 of 6: (E)-4-hydroxy-3-methylbut-2-enyl-diphosphate synthase (flavodoxin) (EC 1.17.7.3). Genes: ispG (KDAU_10750, A0A401ZAB3)
  (2E)-4-hydroxy-3-methylbut-2-enyl diphosphate + oxidized [flavodoxin] + H2O + 2 H(+) = 2-C-methyl-D-erythritol 2,4-cyclic diphosphate + reduced [flavodoxin] [RHEA:43604]
Step 6 of 6: 4-hydroxy-3-methylbut-2-enyl diphosphate reductase (EC 1.17.7.4). Genes: ispH (KDAU_24610, A0A401ZE42)
  dimethylallyl diphosphate + 2 oxidized [2Fe-2S]-[ferredoxin] + H2O = (2E)-4-hydroxy-3-methylbut-2-enyl diphosphate + 2 reduced [2Fe-2S]-[ferredoxin] + 2 H(+) [RHEA:24825]
  isopentenyl diphosphate + 2 oxidized [2Fe-2S]-[ferredoxin] + H2O = (2E)-4-hydroxy-3-methylbut-2-enyl diphosphate + 2 reduced [2Fe-2S]-[ferredoxin] + 2 H(+) [RHEA:24488]

Pathway: isopentenyl diphosphate biosynthesis via DXP pathway (isoprenoid biosynthesis) in Dictyobacter aurantiacus.
